Organism: Perkinsus olseni. Proteins placed by automatic annotation (unreviewed entries).

Sub-pathway: AMP from adenosine
Step 1 of 1: adenosine kinase (EC 2.7.1.20). Genes: FOZ63_016496 (A0A7J6Q056), FOZ63_024301 (A0A7J6QCR3), FOZ63_028786 (A0A7J6R5U3), FOZ63_008718 (A0A7J6T9N5), FOZ63_011913 (A0A7J6UJA3), FOZ63_018615 (A0A7J6UKU5)
  adenosine + ATP = AMP + ADP + H(+) [RHEA:20824]

Pathway: AMP biosynthesis via salvage pathway (purine metabolism) in Perkinsus olseni.
